Organism: Mus musculus (translated from human by orthology)
Evidence: text mining, prediction, high-throughput screens or automatic expansion of pathway diagrams; not curated as such by hand

Text-mined or predicted regulation:
E2f4 (Transcription factor E2F4) regulates transcription of [this gene product] [HTRIdb, PAZAR, DoRothEA confidence D; PMID 17531812]
Transcription factors without a cited paper, each regulates transcription of [this gene product]: Ctcf, Egr1, Fos, Foxp1, Hnf4a, Mitf, Stat1 [PAZAR, DoRothEA confidence D]; E2f1 [JASPAR, PAZAR, DoRothEA confidence C]; Ets1 [HOCOMOCO, JASPAR, PAZAR, DoRothEA confidence C]; Mxi1 [ENCODE-proximal]; Nfya, Nfyb, Six5, Znf740 [ReMap, DoRothEA confidence D]

Target: Znf653
Identifier: Q6YND2
Protein name: Zinc finger protein 653